Organism: Faecalibacterium prausnitzii L2-6. Proteins placed by automatic annotation (unreviewed entries).

Sub-pathway: S-adenosyl-L-methionine from L-methionine
Step 1 of 1: methionine adenosyltransferase (EC 2.5.1.6). Genes: metK (FP2_30640, D4K212)
  L-methionine + ATP + H2O = S-adenosyl-L-methionine + phosphate + diphosphate [RHEA:21080]

Pathway: S-adenosyl-L-methionine biosynthesis (amino-acid biosynthesis) in Faecalibacterium prausnitzii L2-6.
